MapMan bin: Protein biosynthesis > ribosome biogenesis > small ribosomal subunit (SSU) > SSU proteome > component RPS13
Species: Olea europaea
Database: MapMan bin assignment (PLAZA 5.0)
Identifier: 17.1.3.1.14
Parent bin: Protein biosynthesis > ribosome biogenesis > small ribosomal subunit (SSU) > SSU proteome

Genes assigned to this bin (4):
Oeu005790.1, Oeu023228.1, Oeu028177.1, Oeu037920.1
